Pyruvate fermentation to lactate in [Clostridium] saccharolyticum WM1

Class: Fermentation. Proteins placed by automatic annotation (unreviewed entries).

Sub-pathway: (S)-lactate from pyruvate
Step 1 of 1: L-lactate dehydrogenase (EC 1.1.1.27). Genes: ldh (Closa_1306, D9R8T4)
  (S)-lactate + NAD(+) = pyruvate + NADH + H(+) [RHEA:23444]
